Organism: Cardamine hirsuta
Source: MapMan bin assignment (PLAZA 5.0)

Genes assigned to this bin (5):
CARHR017170, CARHR072670, CARHR059680, CARHR045720, CARHR087520

MapMan bin: Chromatin organisation > post-translational histone modification > histone acetylation > histone acetyltransferase (HAC/HPCAT)
Identifier: 12.3.1.2
Parent bin: Chromatin organisation > post-translational histone modification > histone acetylation
